# RNA polymerase - Serratia ficaria
KEGG pathway sfj03020
Organism: Serratia ficaria (Prokaryotes > Bacteria > Enterobacteria > Serratia)
Derived from the reference map by orthology, which does not show that the pathway is active here.
Class: Genetic Information Processing > Transcription

Genes
  rpoB (SAMEA4384070_0261): DNA-directed RNA polymerase subunit beta [K03043; EC 2.7.7.6]
  rpoC (SAMEA4384070_0262): DNA-directed RNA polymerase subunit beta' [K03046; EC 2.7.7.6]
  rpoA (SAMEA4384070_4487): DNA-directed RNA polymerase subunit alpha [K03040; EC 2.7.7.6]
  rpoZ (SAMEA4384070_4786): DNA-directed RNA polymerase subunit omega [K03060; EC 2.7.7.6]
